ADP-L-glycero-beta-D-manno-heptose biosynthesis in Actinokineospora iranica

Class: Nucleotide-sugar biosynthesis. Proteins placed by automatic annotation (unreviewed entries).

Sub-pathway: ADP-L-glycero-beta-D-manno-heptose from D-glycero-beta-D-manno-heptose 7-phosphate
Step 3 of 4: D-glycero-beta-D-manno-heptose 1-phosphate adenylyltransferase (EC 2.7.7.70); D-glycero-beta-D-manno-heptose-7-phosphate kinase (EC 2.7.1.167). Genes: hldE (SAMN05216174_11590, A0A1G6WN19)
  D-glycero-beta-D-manno-heptose 1-phosphate + ATP + H(+) = ADP-D-glycero-beta-D-manno-heptose + diphosphate [RHEA:27465]
  D-glycero-beta-D-manno-heptose 7-phosphate + ATP = D-glycero-beta-D-manno-heptose 1,7-bisphosphate + ADP + H(+) [RHEA:27473]
